Regulation of actin cytoskeleton - Phalacrocorax carbo (great cormorant)
KEGG pathway pcao04810
Organism: Phalacrocorax carbo (great cormorant) (Eukaryotes > Animals > Birds > other Neoaves)
The steps and any description are KEGG's general ones. This genome's genes are matched to them by orthology.
Class: Cellular Processes > Cell motility

Interactions and regulation (reference wiring, genes placed by orthology)
Key: -> activation, -| inhibition, => induced expression, =| repressed expression, --- binding, -+- dissociation, ..> indirect effect, -/- lost interaction, ... state change.
1-Acyl-sn-glycerol 3-phosphate -> LPAR2/LPAR4/LPAR5
LPAR2/LPAR4/LPAR5 -> GNA12/GNA13
GNA12/GNA13 -> ARHGEF12
ARHGEF12 -> RHOA
RHOA -> ROCK1/ROCK2
RHOA -| RAC1/RAC2/RAC3
RAC1/RAC2/RAC3 -> IQGAP2; BAIAP2; PAK1 group (PAK1, PAK2, PAK3, PAK5, PAK6)
RAC1/RAC2/RAC3 -| the complex of ABI2 + NCKAP1 + CYFIP1/CYFIP2
PAK1 group phosphorylates ARHGEF6/ARHGEF7 and LIMK2
PAK1 group -| MYLK3/MYLK/MYLK4 (phosphorylation)
ARHGEF6/ARHGEF7 -| ARHGEF12
ARHGEF6/ARHGEF7 -> RAC1/RAC2/RAC3
MYLK3/MYLK/MYLK4 phosphorylates MYL2 group (MYL2, MYL9, MYL10, 104040318 [MYL12], 104041849 [MYL12])
LIMK2 -| CFL2 (phosphorylation)
the complex of ABI2 + NCKAP1 + CYFIP1/CYFIP2 -| WASF1
WASF1 -> ACTR2 group (ACTR2, ACTR3, ACTR3B, ARPC1A, ARPC2, ARPC3, ARPC5)
BAIAP2 -> WASF2
WASF2 -> ACTR2 group
ROCK1/ROCK2 -> MYL2 group
ROCK1/ROCK2 phosphorylates SLC9A1, PIP5K1A group (PIP5K1A, PIP5K1C, PIP4K2B, PIP4K2A, 104042959 [PIP5K], 104041302 [PIKFYVE]) and LIMK2
ROCK1/ROCK2 -| PPP1CC group (PPP1CC, PPP1CB, PPP1R12B, 104045553 [PPP1R12A]) (phosphorylation)
PIP5K1A group is linked to VCL and ACTN1 via 1-Phosphatidyl-D-myo-inositol 4,5-bisphosphate/1-Phosphatidyl-1D-myo-inositol 3,4-bisphosphate
SLC9A1 -> EZR/RDX/MSN
PPP1CC group -| MYL2 group (dephosphorylation)
CXCL12 -> CXCR4
CXCR4 -> GNA12/GNA13
F2 -> F2R
F2R -> GNA12/GNA13
INS -> EGFR group (EGFR, FGFR2, FGFR3, FGFR4, PDGFRA, PDGFRB)
EGFR group -> SOS2/SOS1
SOS2/SOS1 -> HRAS group (HRAS, KRAS, NRAS, RRAS2, MRAS)
HRAS group -> BRAF/RAF1/MOS; PIK3CD group (PIK3CD, PIK3CB, PIK3CA, PIK3R1, PIK3R3); ARHGEF6
BRAF/RAF1/MOS phosphorylates MAP2K1/MAP2K2
MAP2K1/MAP2K2 phosphorylates MAPK1
MAPK1 -| ROCK1/ROCK2 (phosphorylation)
ARHGEF6 -> RAC1/RAC2/RAC3
EGF group (EGF, FGF2, FGF3, FGF6, FGF7, FGF20, FGF9, FGF19, FGF23, PDGFA, PDGFB, PDGFC, PDGFD) -> EGFR group
FN1 -> ITGA1 group (ITGA1, ITGA2, ITGA4, ITGA6, ITGA8, ITGA11, ITGAV, ITGAE, ITGB1, ITGB2, ITGB3, ITGB5, ITGB6, ITGB8)
ITGA1 group -> CRK/CRKL
CRK/CRKL -> DOCK1
DOCK1 -> RAC1/RAC2/RAC3
Acetylcholine -> BDKRB1 group (BDKRB1, BDKRB2, CHRM2, CHRM3, CHRM4, CHRM5)
BDKRB1 group -> GNG12
GNG12 -> FGD3; PAK1 group
FGD3 -> CDC42
CDC42 -> PAK1 group; IQGAP2; DIAPH3; WASL
DIAPH3 -> BAIAP2
BAIAP2 -> ENAH
WASL -> ACTR2 group
KNG1 -> BDKRB1 group
C5 group (C5, C6, C7, C8A, C8B, C9) -> AKT1/AKT2/AKT3
VAV2/TIAM1 is linked to PIK3CD group via Phosphatidylinositol-3,4,5-trisphosphate
VAV2/TIAM1 -> RAC1/RAC2/RAC3
ARHGAP35 -| RHOA
APC -> ARHGEF4/SPATA13
ARHGEF4/SPATA13 -> RAC1/RAC2/RAC3
ACTB/104052981 [ACTB_G1] --- ACTR2 group
CYRIA/CYRIB -| RAC1/RAC2/RAC3
ACTB/104052981 [ACTB_G1] --- CFL2; PFN4/PFN3/PFN2; TMSB4X
SSH2/SSH1 dephosphorylates CFL2
MYH10/MYH11/MYH9 --- ACTB/104052981 [ACTB_G1]; MYL2 group
VCL is linked to PIP5K1A group via 1-Phosphatidyl-D-myo-inositol 4,5-bisphosphate/1-Phosphatidyl-1D-myo-inositol 3,4-bisphosphate
PIP5K1A group -| GSN/SCIN

Genes
LPAR2 (104046592): lysophosphatidic acid receptor 2 [K04291]
LPAR4 (104045164): lysophosphatidic acid receptor 4 [K04275]
LPAR5 (104048152): lysophosphatidic acid receptor 5 [K08390]
CXCL12 (104053721): stromal cell-derived factor 1 [K10031]
CXCR4 (104041542): C-X-C chemokine receptor type 4 [K04189]
F2 (104049155): prothrombin [K01313; EC 3.4.21.5]
F2R (104053239): proteinase-activated receptor 1 [K03914]
GNA12 (104043924): LOW QUALITY PROTEIN: guanine nucleotide-binding protein subunit alpha-12 [K04346]
GNA13 (104043920): guanine nucleotide-binding protein subunit alpha-13 [K04639]
ARHGEF12 (104047564): rho guanine nucleotide exchange factor 12 [K07532]
RHOA (104044182): transforming protein RhoA [K04513]
C5 (104041648): complement C5 [K03994]
C6 (104039401): complement component C6 [K03995]
C7 (104050419): complement component C7 [K03996]
C8A (104053587): complement component C8 alpha chain [K03997]
C8B (104053588): complement component C8 beta chain [K03998]
C9 (104049280): complement component C9 [K04000]
AKT1 (104041399): RAC-alpha serine/threonine-protein kinase isoform X1 [K04456; EC 2.7.11.1]
AKT2 (104050288): LOW QUALITY PROTEIN: RAC-beta serine/threonine-protein kinase-like [K04456; EC 2.7.11.1]
AKT3 (104051362): RAC-gamma serine/threonine-protein kinase [K04456; EC 2.7.11.1]
INS (104047388): insulin [K04526]
EGF (104043574): pro-epidermal growth factor [K04357]
FGF2 (104045159): fibroblast growth factor 2 [K18497]
FGF3 (104043037): fibroblast growth factor 3 [K04358]
FGF6 (104043583): fibroblast growth factor 6 [K04358]
FGF7 (104050358): fibroblast growth factor 7 [K04358]
FGF20 (104050872): fibroblast growth factor 20 [K04358]
FGF9 (104051022): fibroblast growth factor 9-like [K04358]
FGF19 (104052810): fibroblast growth factor 19 [K22603]
FGF23 (104047419): fibroblast growth factor 23-like [K22428]
PDGFA (104048151): platelet-derived growth factor subunit A-like [K04359]
PDGFB (104041535): platelet-derived growth factor subunit B [K17386]
PDGFC (104041747): platelet-derived growth factor C [K05450]
PDGFD (104047654): platelet-derived growth factor D [K05450]
EGFR (104047900): epidermal growth factor receptor [K04361; EC 2.7.10.1]
FGFR2 (104051052): LOW QUALITY PROTEIN: fibroblast growth factor receptor 2 [K05093; EC 2.7.10.1]
FGFR3 (104043239): fibroblast growth factor receptor 3 [K05094; EC 2.7.10.1]
FGFR4 (104049739): fibroblast growth factor receptor 4-like [K05095; EC 2.7.10.1]
PDGFRA (104042646): platelet-derived growth factor receptor alpha [K04363; EC 2.7.10.1]
PDGFRB (104049359): platelet-derived growth factor receptor beta [K05089; EC 2.7.10.1]
SOS2 (104042105): son of sevenless homolog 2 [K03099]
SOS1 (104051769): son of sevenless homolog 1-like [K03099]
HRAS (104044440): GTPase HRas [K02833]
KRAS (104040291): GTPase KRas [K07827]
NRAS (104050760): GTPase NRas [K07828]
RRAS2 (104043319): ras-related protein R-Ras2 [K07830]
MRAS (104042480): ras-related protein M-Ras [K07831]
ARHGEF6 (104050622): rho guanine nucleotide exchange factor 6 [K05729]
PIK3CD (104042153): LOW QUALITY PROTEIN: phosphatidylinositol 4,5-bisphosphate 3-kinase catalytic subunit delta isoform [K00922; EC 2.7.1.153]
PIK3CB (104051583): phosphatidylinositol 4,5-bisphosphate 3-kinase catalytic subunit beta isoform [K00922; EC 2.7.1.153]
PIK3CA (104053577): phosphatidylinositol 4,5-bisphosphate 3-kinase catalytic subunit alpha isoform [K00922; EC 2.7.1.153]
PIK3R1 (104044331): phosphatidylinositol 3-kinase regulatory subunit alpha isoform X1 [K02649]
PIK3R3 (104051690): LOW QUALITY PROTEIN: phosphatidylinositol 3-kinase regulatory subunit gamma-like [K02649]
VAV2 (104041503): LOW QUALITY PROTEIN: guanine nucleotide exchange factor VAV2-like [K05730]
TIAM1 (104042980): LOW QUALITY PROTEIN: T-lymphoma invasion and metastasis-inducing protein 1 [K05731]
BRAF (104042672): serine/threonine-protein kinase B-raf isoform X1 [K04365; EC 2.7.11.1]
RAF1 (104051126): RAF proto-oncogene serine/threonine-protein kinase isoform X1 [K04366; EC 2.7.11.1]
MOS (104052139): proto-oncogene serine/threonine-protein kinase mos [K04367; EC 2.7.11.1]
MAP2K1 (104052467): dual specificity mitogen-activated protein kinase kinase 1 [K04368; EC 2.7.12.2]
MAP2K2 (104050091): dual specificity mitogen-activated protein kinase kinase 2 [K04369; EC 2.7.12.2]
MAPK1 (104043039): mitogen-activated protein kinase 1 [K04371; EC 2.7.11.24]
FN1 (104042264): fibronectin [K05717]
ITGA1 (104053476): integrin alpha-1 [K06480]
ITGA2 (104053631): integrin alpha-2 [K06481]
ITGA4 (104049337): integrin alpha-4 [K06483]
ITGA6 (104039779): LOW QUALITY PROTEIN: integrin alpha-6-like [K06485]
ITGA8 (104045740): integrin alpha-8 [K06584]
ITGA11 (104051651): LOW QUALITY PROTEIN: integrin alpha-11-like [K06587]
ITGAV (104041070): LOW QUALITY PROTEIN: integrin alpha-V [K06487]
ITGAE (104049597): integrin alpha-E-like [K06524]
ITGB1 (104042893): integrin beta-1 [K05719]
ITGB2 (104050629): integrin beta-2 [K06464]
ITGB3 (104041447): integrin beta-3 [K06493]
ITGB5 (104044278): integrin beta-5 [K06588]
ITGB6 (104046282): integrin beta-6 isoform X1 [K06589]
ITGB8 (104053746): integrin beta-8 [K06591]
ARHGAP35 (104042594): LOW QUALITY PROTEIN: rho GTPase-activating protein 35 [K05732]
CRK (104048799): adapter molecule crk [K04438]
CRKL (104051081): crk-like protein [K04438]
DOCK1 (104046869): dedicator of cytokinesis protein 1-like [K13708]
RAC1 (104040648): ras-related C3 botulinum toxin substrate 1 [K04392]
RAC2 (104049892): ras-related C3 botulinum toxin substrate 2 [K07860]
RAC3 (104044281): ras-related C3 botulinum toxin substrate 3 [K07861]
KNG1 (104040634): kininogen-1 [K03898]
BDKRB1 (104044290): B1 bradykinin receptor [K03915]
BDKRB2 (104044714): B2 bradykinin receptor [K03916]
CHRM2 (104043821): muscarinic acetylcholine receptor M2 [K04130]
CHRM3 (104047684): muscarinic acetylcholine receptor M3 [K04131]
CHRM4 (104046364): LOW QUALITY PROTEIN: muscarinic acetylcholine receptor M4-like [K04132]
CHRM5 (104044094): muscarinic acetylcholine receptor M5 [K04133]
GNG12 (104050270): guanine nucleotide-binding protein G(I)/G(S)/G(O) subunit gamma-12-like [K04347]
FGD3 (104049125): FYVE, RhoGEF and PH domain-containing protein 3 [K05722]
CDC42 (104050954): cell division control protein 42 homolog [K04393]
PAK1 (104048834): serine/threonine-protein kinase PAK 1 [K04409; EC 2.7.11.1]
PAK2 (104050793): serine/threonine-protein kinase PAK 2 isoform X1 [K04410; EC 2.7.11.1]
PAK3 (104049115): serine/threonine-protein kinase PAK 3 isoform X1 [K05733; EC 2.7.11.1]
PAK5 (104048578): serine/threonine-protein kinase PAK 7 [K05736; EC 2.7.11.1]
PAK6 (104044325): serine/threonine-protein kinase PAK 6 isoform X1 [K05735; EC 2.7.11.1]
ARHGEF7 (104050635): rho guanine nucleotide exchange factor 7 [K13710]
LIMK2 (104044069): LOW QUALITY PROTEIN: LIM domain kinase 2 [K05744; EC 2.7.11.1]
CFL2 (104042387): cofilin-2 [K05765]
SSH2 (104045476): LOW QUALITY PROTEIN: protein phosphatase Slingshot homolog 2 [K05766; EC 3.1.3.16, 3.1.3.48]
SSH1 (104050480): protein phosphatase Slingshot homolog 1 [K05766; EC 3.1.3.16, 3.1.3.48]
PIP5K1A (104042488): phosphatidylinositol 4-phosphate 5-kinase type-1 alpha [K00889; EC 2.7.1.68]
104042959: phosphatidylinositol 4-phosphate 5-kinase type-1 beta-like [K00889; EC 2.7.1.68]
PIP5K1C (104051128): LOW QUALITY PROTEIN: phosphatidylinositol 4-phosphate 5-kinase type-1 gamma [K00889; EC 2.7.1.68]
PIP4K2B (104047160): phosphatidylinositol 5-phosphate 4-kinase type-2 beta [K00920; EC 2.7.1.149]
PIP4K2A (104049662): phosphatidylinositol 5-phosphate 4-kinase type-2 alpha [K00920; EC 2.7.1.149]
104041302: 1-phosphatidylinositol 3-phosphate 5-kinase-like [K00921; EC 2.7.1.150]
VCL (104051653): vinculin [K05700]
GSN (104048764): gelsolin [K05768]
SCIN (104051307): adseverin [K05768]
CYFIP1 (104042827): LOW QUALITY PROTEIN: cytoplasmic FMR1-interacting protein 1-like [K05749]
CYFIP2 (104051406): cytoplasmic FMR1-interacting protein 2 [K05749]
NCKAP1 (104053157): nck-associated protein 1 [K05750]
ABI2 (104050113): abl interactor 2 [K05751]
WASF1 (104043573): wiskott-Aldrich syndrome protein family member 1 [K05753]
CYRIA (104039604): protein FAM49A [K27976]
CYRIB (104046915): protein FAM49B isoform X1 [K27976]
BAIAP2 (104051184): brain-specific angiogenesis inhibitor 1-associated protein 2 [K05627]
WASF2 (104053183): wiskott-Aldrich syndrome protein family member 2 [K05748]
ACTR2 (104046761): actin-related protein 2 [K17260]
ACTR3 (104041042): actin-related protein 3 [K18584]
ACTR3B (104044034): actin-related protein 3B [K18584]
ARPC1A (104040042): actin-related protein 2/3 complex subunit 1A [K05757]
ARPC2 (104043297): actin-related protein 2/3 complex subunit 2 [K05758]
ARPC3 (104040286): actin-related protein 2/3 complex subunit 3 [K05756]
ARPC5 (104045248): actin-related protein 2/3 complex subunit 5 [K05754]
ACTB (104052102): actin, cytoplasmic 2 isoform X1 [K05692]
104052981: actin, cytoplasmic type 5 isoform X1 [K05692]
PFN4 (104040325): profilin-4 [K05759]
PFN3 (104052633): LOW QUALITY PROTEIN: profilin-3 [K05759]
PFN2 (104052886): profilin-2 [K05759]
TMSB4X (104050991): thymosin beta-4 [K05764]
DIAPH3 (104050447): protein diaphanous homolog 3-like [K05745]
ENAH (104044567): protein enabled homolog [K05746]
WASL (104042775): neural Wiskott-Aldrich syndrome protein [K23612]
IQGAP2 (104045656): ras GTPase-activating-like protein IQGAP2 [K05767]
APC (104049060): LOW QUALITY PROTEIN: adenomatous polyposis coli protein-like [K02085]
ARHGEF4 (104042251): rho guanine nucleotide exchange factor 4 [K05769]
SPATA13 (104050927): spermatogenesis-associated protein 13 isoform X1 [K05769]
ROCK1 (104045386): rho-associated protein kinase 1 [K04514; EC 2.7.11.39]
ROCK2 (104044870): rho-associated protein kinase 2-like [K17388; EC 2.7.11.39]
MYLK3 (104040821): myosin light chain kinase 3 [K00907; EC 2.7.11.18]
MYLK (104045085): myosin light chain kinase, smooth muscle-like [K00907; EC 2.7.11.18]
MYLK4 (104048454): myosin light chain kinase 2, skeletal/cardiac muscle-like [K00907; EC 2.7.11.18]
PPP1CC (104044252): LOW QUALITY PROTEIN: serine/threonine-protein phosphatase PP1-gamma catalytic subunit-like [K06269; EC 3.1.3.16]
PPP1CB (104048680): serine/threonine-protein phosphatase PP1-beta catalytic subunit [K06269; EC 3.1.3.16]
104045553: protein phosphatase 1 regulatory subunit 12A-like [K06270]
PPP1R12B (104049848): LOW QUALITY PROTEIN: protein phosphatase 1 regulatory subunit 12B-like [K12329]
MYL2 (104045641): myosin regulatory light chain 2A, cardiac muscle isoform [K10351]
MYL9 (104046518): myosin regulatory light polypeptide 9-like [K12755]
MYL10 (104040187): myosin regulatory light chain 2B, cardiac muscle isoform [K12756]
104040318: myosin regulatory light chain 2, smooth muscle minor isoform-like isoform X1 [K12757]
104041849: myosin regulatory light chain 2, smooth muscle minor isoform isoform X1 [K12757]
MYH10 (104042133): myosin-10 [K10352]
MYH11 (104044505): myosin-11 [K10352]
MYH9 (104044674): myosin-9 [K10352]
SLC9A1 (104049927): LOW QUALITY PROTEIN: sodium/hydrogen exchanger 1 [K05742]
EZR (104039622): ezrin isoform X1 [K08007]
RDX (104044997): LOW QUALITY PROTEIN: radixin-like [K05762]
MSN (104039705): moesin [K05763]
ACTN1 (104041156): alpha-actinin-1 isoform X1 [K05699]
PXN (104053156): paxillin [K05760]
